# Nucleotide excision repair - Paenibacillus glucanolyticus
KEGG pathway pglu03420
Organism: Paenibacillus glucanolyticus (Prokaryotes > Bacteria > Bacilli > Paenibacillus)
Derived from the reference map by orthology, which does not show that the pathway is active here.
Only part of this genome's gene assignments is listed here.
Class: Genetic Information Processing > Replication and repair

Nucleotide excision repair (NER) is a mechanism to recognize and repair bulky DNA damage caused by compounds, environmental carcinogens, and exposure to UV-light. In humans hereditary defects in the NER pathway are linked to at least three diseases: xeroderma pigmentosum (XP), Cockayne syndrome (CS), and trichothiodystrophy (TTD). The repair of damaged DNA involves at least 30 polypeptides within two different sub-pathways of NER known as transcription-coupled repair (TCR-NER) and global genome repair (GGR-NER). TCR refers to the expedited repair of lesions located in the actively transcribed strand of genes by RNA polymerase II (RNAP II). In GGR-NER the first step of damage recognition involves XPC-hHR23B complex together with XPE complex (in prokaryotes, uvrAB complex). The following steps of GGR-NER and TCR-NER are similar.

Genes:
  A3958_07070: excinuclease ABC subunit B [K03702]
